MapMan bin: Vesicle trafficking > multi-pathway trafficking regulation > clathrin coated vesicle (CCV) machinery > TPLATE cargo co-adaptor complex > component TML
Species: Marchantia polymorpha
Database: MapMan bin assignment (MapMan store resource 538)
Identifier: 22.5.1.7.2
Parent bin: Vesicle trafficking > multi-pathway trafficking regulation > clathrin coated vesicle (CCV) machinery > TPLATE cargo co-adaptor complex

Genes assigned to this bin (1):
- mapoly0111s0055
